Tetrahydrofolate biosynthesis in Pontibacter arcticus

Class: Cofactor biosynthesis. Proteins placed by automatic annotation (unreviewed entries).

Sub-pathway: 2-amino-4-hydroxy-6-hydroxymethyl-7,8-dihydropteridine diphosphate from 7,8-dihydroneopterin triphosphate
Step 3 of 4: dihydroneopterin aldolase (EC 4.1.2.25). Genes: folB (DP923_00975, A0A364RH85)
  7,8-dihydroneopterin = 6-hydroxymethyl-7,8-dihydropterin + glycolaldehyde [RHEA:10540]

Sub-pathway: 5,6,7,8-tetrahydrofolate from 7,8-dihydrofolate
Step 1 of 1: dihydrofolate reductase (EC 1.5.1.3). Genes: DP923_13035 (A0A364RBU7)
  (6S)-5,6,7,8-tetrahydrofolate + NADP(+) = 7,8-dihydrofolate + NADPH + H(+) [RHEA:15009]

Not placed at a step:
Other members. Genes: folK (DP923_13280, A0A364RBH8)
